# Bacterial secretion system - Nocardiopsis moroccensis ZS3416R2A
KEGG pathway nmor03070
Organism: Nocardiopsis moroccensis ZS3416R2A (Prokaryotes > Bacteria > Actinomycetota > Streptosporangiales)
Genes are placed on KEGG's reference pathway by orthology. The organism may not use every step.
Only part of this genome's gene assignments is listed here.
Class: Environmental Information Processing > Membrane transport

[Genes]
  secG (ACUKCB_11505): preprotein translocase subunit SecG [K03075]
